Photosynthesis > photophosphorylation > photosystem II > assembly > assembly factor (PsbN)
Glycine max, MapMan bin assignment (MapMan store resource 533)

Identifier: 1.1.1.3.19
Parent bin: Photosynthesis > photophosphorylation > photosystem II > assembly

Genes assigned to this bin (1):
- psbN (photosystem II reaction center N protein)
